MapMan bin: Chromatin organisation > nucleosome remodeling > SWI/SNF chromatin remodeling complexes > BAF-type modules > component BRD
Species: Brassica rapa
Database: MapMan bin assignment (PLAZA 5.0)
Identifier: 12.4.1.2.2
Parent bin: Chromatin organisation > nucleosome remodeling > SWI/SNF chromatin remodeling complexes > BAF-type modules

Genes assigned to this bin (4):
- BraA06t24774Z
- BraA07t29294Z
- BraA08t34864Z
- BraA07t31730Z
